Flagellar assembly - Ectopseudomonas hydrolytica
KEGG pathway phf02040
Organism: Ectopseudomonas hydrolytica (Prokaryotes > Bacteria > other Gammaproteobacteria > Ectopseudomonas)
Projected from a reference pathway through KEGG orthologs, so not all of it need apply to this organism.
Only part of this genome's gene assignments is listed here.
Class: Cellular Processes > Cell motility

[Genes]
flgA (NLY38_08665): flagellar basal body P-ring formation protein FlgA [K02386]
flgC (NLY38_01005): flagellar basal-body rod protein FlgC [K02388]
flgC (NLY38_08685): flagellar basal-body rod protein FlgC [K02388]
flgD (NLY38_01010): flagellar basal-body rod modification protein FlgD [K02389]
flgD (NLY38_08690): flagellar basal-body rod modification protein FlgD [K02389]
flgE (NLY38_01015): flagellar hook protein FlgE [K02390]
flgE (NLY38_08695): flagellar hook protein FlgE [K02390]
flgG (NLY38_01025): flagellar basal-body rod protein FlgG [K02392]
flgG (NLY38_08705): flagellar basal-body rod protein FlgG [K02392]
flgH (NLY38_01030): flagellar L-ring protein FlgH [K02393]
flgH (NLY38_08710): flagellar L-ring protein FlgH [K02393]
NLY38_08715: flagellar basal body P-ring protein FlgI [K02394]
flgJ (NLY38_08720): peptidoglycan hydrolase FlgJ [K02395]
flgK (NLY38_01045): flagellar hook-associated protein 1 [K02396]
flgK (NLY38_08725): flagellar hook-associated protein 1 [K02396]
flgL (NLY38_01050): flagellar hook-associated protein FlgL [K02397]
flgM (NLY38_08660): negative regulator of flagellin synthesis FlgM [K02398]
flgM (NLY38_24305): negative regulator of flagellin synthesis FlgM [K02398]
flhA (NLY38_08890): flagellar biosynthesis protein FlhA [K02400]
flhA (NLY38_24375): flagellar biosynthesis protein FlhA [K02400]
flhB (NLY38_08885): flagellar biosynthesis protein FlhB [K02401]
flhB (NLY38_24370): flagellar biosynthesis protein FlhB [K02401]
fliD (NLY38_00900): flagellar hook-associated protein 2 [K02407]
fliD (NLY38_08765): flagellar hook-associated protein 2 [K02407]
fliF (NLY38_08805): flagellar M-ring protein FliF [K02409]
fliF (NLY38_24330): flagellar M-ring protein FliF [K02409]
fliG (NLY38_08810): flagellar motor switch protein FliG [K02410]
fliG (NLY38_24325): flagellar motor switch protein FliG [K02410]
fliH (NLY38_08815): flagellar assembly protein FliH [K02411]
fliI (NLY38_08820): flagellum-specific ATP synthase [K02412; EC 7.4.2.8]
fliI (NLY38_24315): flagellum-specific ATP synthase [K02412; EC 7.4.2.8]
fliJ (NLY38_08825): flagellar protein FliJ [K02413]
fliN (NLY38_08860): flagellar motor switch protein FliN [K02417]
fliN (NLY38_24350): flagellar motor switch protein FliN [K02417]
fliO (NLY38_08865): flagellar protein FliO/FliZ [K02418]
fliP (NLY38_08870): flagellar biosynthesis protein FliP [K02419]
fliP (NLY38_24355): flagellar biosynthesis protein FliP [K02419]
fliR (NLY38_08880): flagellar biosynthesis protein FliR [K02421]
fliR (NLY38_24365): flagellar biosynthesis protein FliR [K02421]
fliS (NLY38_00905): flagellar secretion chaperone FliS [K02422]
fliS (NLY38_08770): flagellar secretion chaperone FliS [K02422]
fliS (NLY38_08775): flagellar secretion chaperone FliS [K02422]
NLY38_08780: flagellar protein FliT [K02423]
tcyJ (NLY38_14010): cystine ABC transporter substrate-binding protein [K02424]
motA (NLY38_00930): flagellar motor stator protein MotA [K02556]
motA (NLY38_03100): flagellar motor stator protein MotA [K02556]
pomA (NLY38_06540): flagellar motor protein PomA [K02556]
NLY38_08930: flagellar motor protein [K02556]
NLY38_00935: OmpA family protein [K02557]
motB (NLY38_03105): flagellar motor protein MotB [K02557]
NLY38_06545: flagellar motor protein MotB [K02557]
motD (NLY38_08935): flagellar motor protein MotD [K02557]
rpoD (NLY38_22355): RNA polymerase primary sigma factor [K03086]
fleR (NLY38_08795): sigma-54-dependent response regulator transcription factor FleR [K10943]
NLY38_24340: sigma-54 dependent transcriptional regulator [K10943]
NLY38_18175: OmpA family protein [K21218]
